Organism: Zea mays
Source: MapMan bin assignment (MapMan store resource 537)

Reductase (5):
- NAR (Nitrate reductase [NAD(P)H])
- LOC103643134 (nitrate reductase [NADH]-like)
- NNR1 (nitrate reductase [NADH]-like)
- LOC109939975 (nitrate reductase [NADH] 3)
- LOC103654219 (nitrate reductase [NAD(P)H])

Nitrite reductase (3):
LOC103627781 Zm00001d052165 LOC542264

MapMan bin: Nutrient uptake > nitrogen assimilation > nitrate assimilation
Identifier: 25.1.3
Parent bin: Nutrient uptake > nitrogen assimilation
Child terms with annotated genes: Nutrient uptake > nitrogen assimilation > nitrate assimilation > nitrate reductase (5); Nutrient uptake > nitrogen assimilation > nitrate assimilation > nitrite reductase (3)
